MapMan bin: Cytoskeleton organisation > microtubular network > microtubule dynamics > microtubule (MT) plus-end-tracking > MT plus-end-tracking protein (GPT)
Species: Arabidopsis thaliana
Database: MapMan bin assignment (MapMan store resource 532)
Identifier: 20.1.5.1.2
Parent bin: Cytoskeleton organisation > microtubular network > microtubule dynamics > microtubule (MT) plus-end-tracking

Genes assigned to this bin (2):
- AT2G37070 (TRIO/F-actin-binding protein)
- AT3G53320 (mediator of RNA polymerase II transcription subunit-like protein)
